One subsystem of 9544 (GEMsforTrophicLevels), a genome-scale metabolic model of Macaca mulatta: 10 reactions and 201 genes.

1. HMR_7624, EC 3.2.2.19
   [protein]-omega-N-(ADP-D-ribosyl)-L-arginine + H2O -> [protein]-L-arginine + ADP-ribose  (cytosol)
   Genes: ADPRH

2. HMR_7622, EC 3.5.3.15
   [protein]-L-arginine + H2O -> [protein]-L-citrulline + NH4+  (cytosol)
   Genes: PADI2 or PADI6 or PADI4 or PADI1 or PADI3

3. HMR_9735
   [protein]-L-citrulline + H2O -> [protein] + citrulline  (cytosol)

4. HMR_7282
   [protein] + asparagine -> [protein]-L-asparagine + H2O  (cytosol)

5. HMR_7616
   [protein] + tyrosine -> [protein]-L-tyrosine + H2O  (cytosol)

6. HMR_7617, EC 2.7.10.1, 2.7.10.2, 2.7.12.1, 2.7.12.2
   [protein]-L-tyrosine + ATP -> [protein]-tyrosine-phosphate + ADP + H+  (cytosol)
   Genes: (ERBB2 and EGFR) or (PTK2B and LCK and EPHA1) or (KDR and FLT4) or HCK or SPRYD3 or TNK2 or MAP2K6 or NTRK3 or ERBB4 or SYK or MATK or PTK2 or TYK2 or EPHB3 or MST1R or CLK4 or YES1 or FES or ROR1 or PTK6 or TEK or ABL2 or CLK1 or MET or MUSK or EPHB4 or LTK or EPHA3 or AXL or DDR2 or FGFR2 or MERTK or ALK or TIE1 or MAP2K3 or ITK or ENSMMUG00000010996 or ENSMMUG00000011033 or CLK3 or RYK or CSF1R or PDGFRB or DYRK2 or PTK7 or IGF1R or EPHA4 or NTRK1 or ABL1 or FER or TYRO3 or BMX or LYN or FGR or EPHA5 or MAP2K5 or JAK2 or FRK or EPHA7 or CSK or RET or LMTK2 or STYK1 or TNK1 or PBK or FLT3 or EPHB6 or TESK1 or FYN or ENSMMUG00000017395 or DYRK1A or EPHA2 or JAK1 or DDR1 or ENSMMUG00000018628 or BLK or MAP2K2 or BTK or MAP2K4 or FGFR3 or ROR2 or TESK2 or SRC or TTK or EPHA8 or ENSMMUG00000020758 or DYRK4 or EPHB1 or FLT1 or ZAP70 or EPHA10 or PRAG1 or FGFR1 or DYRK1B or NTRK2 or CLK2 or EPHA6 or EPHB2 or DYRK3 or GOPC or LMTK3 or INSR or PEAK1 or SRMS or ENSMMUG00000050201 or INSRR or KIT

7. HMR_7618, EC 3.1.3.48
   [protein]-tyrosine-phosphate + H2O -> [protein]-L-tyrosine + Pi  (cytosol)
   Genes: PTPRC or PTPRM or DUSP15 or PTPRT or PTPN3 or PTPDC1 or PTP4A1 or DUSP14 or PTPN13 or PTPN9 or FRMPD2 or PTPMT1 or DUSP10 or DUSP7 or PTPRE or PTPN4 or EYA4 or PTPRJ or PTPRA or CDC14B or PTPN22 or PTPRD or PTPN5 or EYA1 or PTPN1 or PTPN12 or CDC25C or DUSP13B or PTPN21 or PTPN18 or PTPN6 or EYA2 or PTPRB or PTPRR or PTPRS or PTPRN or CDKN3 or PTPRZ1 or PTPRF or PTPRG or EYA3 or PTPN11 or PTPN7 or PTPN23 or SSH2 or SSH1 or DUSP21 or PTPN14 or PTPRU or SSH3 or DNAJC6 or DUSP23 or DUSP22 or DUSP16 or CDC25B or CDC14A or PTP4A3 or DUSP18 or ENSMMUG00000020088 or DUSP29 or CDC25A or DUSP11 or MTMR3 or PTPRN2 or DUSP8 or PTPRH or PTPRK or PTPRO or DUSP28 or EPM2A or PTP4A2 or DUSP19 or DUSP2 or DUSP4 or DUSP26 or STYXL2 or DUSP6 or PTPN2 or DUSP9 or DUSP5 or ENSMMUG00000057956 or DUSP1 or ENSMMUG00000063061

8. HMR_7619, EC 2.8.2.20
   [protein]-L-tyrosine + PAPS <-> [protein]-tyrosine-O-sulfate + H+ + PAP  (cytosol)
   Genes: TPST1 or TPST2

9. HMR_7621
   [protein] + arginine -> [protein]-L-arginine + H2O  (cytosol)

10. HMR_7626, EC 3.2.2.19
   H2O + N(omega)-(ADP-D-ribosyl)-L-arginine -> ADP-ribose + arginine  (cytosol)
   Genes: ADPRH

Subsystem: Protein modification